Migut.F00629 targets (part 1 of 2)
Mimulus guttatus, PlantRegMap

Method: promoter scan with the factor's binding motif, no further support

Genes with the motif in their promoter (3250):
Migut.H02400, Migut.N00458, Migut.E00447, Migut.L01533, Migut.O00791, Migut.D01028, Migut.H02536, Migut.J01162, Migut.D00807, Migut.C00677, Migut.D02163, Migut.D01156, Migut.B00226, Migut.F02010, Migut.K00948, Migut.J01135, Migut.A01186, Migut.E00858, Migut.H00797, Migut.L01428, Migut.M02016, Migut.N03257, Migut.I00211, Migut.F01617, Migut.K00246,
Migut.N02878, Migut.C01143, Migut.B00425, Migut.D01770, Migut.B00902, Migut.E01739, Migut.B00641, Migut.L00901, Migut.F00978, Migut.M00348, Migut.I00752, Migut.N02311, Migut.A01217, Migut.O00654, Migut.M00848, Migut.H02194, Migut.O00294, Migut.H01251, Migut.L00865, Migut.N01268, Migut.L00296, Migut.L00053, Migut.M01288, Migut.J00760, Migut.H02373,
Migut.I00917, Migut.H01412, Migut.N01898, Migut.D00974, Migut.N02171, Migut.N02425, Migut.A00442, Migut.J00380, Migut.A00212, Migut.M01900, Migut.F00175, Migut.M00873, Migut.N02053, Migut.M01687, Migut.I01199, Migut.F01505, Migut.C00945, Migut.D01628, Migut.G00605, Migut.B00019, Migut.N01675, Migut.L01779, Migut.D02346, Migut.H00066, Migut.D00927,
Migut.K00913, Migut.E00235, Migut.E01630, Migut.K00342, Migut.E00730, Migut.K00309, Migut.I00876, Migut.I00597, Migut.G00936, Migut.K00510, Migut.M00971, Migut.N02020, Migut.N01106, Migut.D02263, Migut.J01074, Migut.F01822, Migut.N03244, Migut.I01142, Migut.N03323, Migut.H01260, Migut.K00443, Migut.B01127, Migut.E00512, Migut.F00120, Migut.G00026,
Migut.F01148, Migut.D01246, Migut.B00661, Migut.M01681, Migut.B01917, Migut.D00478, Migut.G01143, Migut.N00439, Migut.F01417, Migut.D02365, Migut.M01275, Migut.N00370, Migut.I00257, Migut.M00508, Migut.O00287, Migut.L00922, Migut.G00795, Migut.M00550, Migut.A00677, Migut.J00601, Migut.A00030, Migut.M01697, Migut.M01581, Migut.L01535, Migut.D02535,
Migut.I00971, Migut.G00448, Migut.E00583, Migut.O00274, Migut.N02544, Migut.J00374, Migut.A00192, Migut.D01814, Migut.O00844, Migut.G00029, Migut.A00954, Migut.E01742, Migut.H01101, Migut.H00287, Migut.L00787, Migut.B01905, Migut.N00042, Migut.F00821, Migut.F00913, Migut.J00906, Migut.M00232, Migut.F02014, Migut.N00919, Migut.F00263, Migut.L01709,
Migut.N01497, Migut.F01125, Migut.F01399, Migut.N01750, Migut.M00284, Migut.D00514, Migut.C01173, Migut.K00901, Migut.L00699, Migut.D00669, Migut.M01710, Migut.B00755, Migut.D01837, Migut.D00603, Migut.F00503, Migut.N01687, Migut.N00938, Migut.N01455, Migut.N02466, Migut.M00290, Migut.N00827, Migut.J00146, Migut.M00199, Migut.H00140, Migut.G01125,
Migut.E01000, Migut.I00661, Migut.B01734, Migut.G01315, Migut.N00072, Migut.B01293, Migut.N02929, Migut.C00406, Migut.B00869, Migut.D00933, Migut.F00413, Migut.H00614, Migut.C01251, Migut.E00079, Migut.N02833, Migut.H00760, Migut.E00949, Migut.D01952, Migut.B00125, Migut.F00428, Migut.O00681, Migut.O00251, Migut.N00315, Migut.E00343, Migut.H01357,
Migut.N02366, Migut.H01376, Migut.K00450, Migut.B01068, Migut.E00640, Migut.M01521, Migut.F01892, Migut.N01530, Migut.H01594, Migut.I00408, Migut.E01275, Migut.D00154, Migut.D02168, Migut.M00744, Migut.B01641, Migut.B01773, Migut.H00472, Migut.I00943, Migut.O00372, Migut.L01310, Migut.H01611, Migut.K01347, Migut.O00543, Migut.N00396, Migut.N02686,
Migut.J01641, Migut.B01147, Migut.E00664, Migut.E01670, Migut.H02214, Migut.D00440, Migut.H01850, Migut.M00697, Migut.H00671, Migut.L01397, Migut.L01239, Migut.N01444, Migut.M00031, Migut.C00208, Migut.O00960, Migut.E00011, Migut.J01692, Migut.J00038, Migut.C00514, Migut.I00392, Migut.L00887, Migut.H01918, Migut.N01195, Migut.J01486, Migut.N01078,
Migut.D00812, Migut.K00458, Migut.A00956, Migut.J00717, Migut.D02452, Migut.J01810, Migut.O00519, Migut.N02148, Migut.J00684, Migut.H01343, Migut.H00395, Migut.L01509, Migut.F00588, Migut.N02199, Migut.N01500, Migut.D01577, Migut.N00904, Migut.I00431, Migut.H00100, Migut.M00217, Migut.H00563, Migut.H01858, Migut.N00432, Migut.L00900, Migut.C00808,
Migut.M01071, Migut.J00647, Migut.F00124, Migut.F00377, Migut.L00465, Migut.K01239, Migut.J00233, Migut.L01848, Migut.D01771, Migut.G01002, Migut.M00231, Migut.L01694, Migut.M00106, Migut.L00078, Migut.J01128, Migut.E01569, Migut.N03101, Migut.B01650, Migut.I01039, Migut.F00550, Migut.F02017, Migut.H02553, Migut.K00581, Migut.L00260, Migut.E00486,
Migut.G00644, Migut.N00021, Migut.K00209, Migut.M00958, Migut.A01047, Migut.K00823, Migut.F01151, Migut.N02179, Migut.H01894, Migut.C01088, Migut.F00364, Migut.D00261, Migut.G00472, Migut.I01176, Migut.B01571, Migut.G00569, Migut.G00737, Migut.N02092, Migut.L00886, Migut.I00520, Migut.E00544, Migut.D01499, Migut.G00837, Migut.M01979, Migut.K00809,
Migut.N01183, Migut.I00974, Migut.H00162, Migut.E01727, Migut.N00382, Migut.B00268, Migut.J00841, Migut.J00905, Migut.O00056, Migut.O00941, Migut.F00793, Migut.F01401, Migut.J00358, Migut.D01437, Migut.C01388, Migut.D02218, Migut.K01514, Migut.H01769, Migut.K01385, Migut.H00368, Migut.H01767, Migut.L02014, Migut.E00506, Migut.N02448, Migut.K00258,
Migut.O00414, Migut.A00940, Migut.H00631, Migut.M00787, Migut.F00013, Migut.H00362, Migut.D00124, Migut.C00077, Migut.F01312, Migut.I00037, Migut.B01239, Migut.C00702, Migut.H02071, Migut.N02343, Migut.O00925, Migut.M01422, Migut.E00243, Migut.H00037, Migut.E00665, Migut.K00456, Migut.L01545, Migut.N01908, Migut.E01639, Migut.A00456, Migut.J01295,
Migut.M00872, Migut.L01357, Migut.N00284, Migut.J00999, Migut.N00785, Migut.C00237, Migut.D01887, Migut.K00978, Migut.J01522, Migut.B00878, Migut.D00868, Migut.B00182, Migut.M01482, Migut.O00673, Migut.L01927, Migut.J00379, Migut.L01272, Migut.A00124, Migut.L00924, Migut.F01001, Migut.L01728, Migut.N01766, Migut.H00589, Migut.K00522, Migut.C00543,
Migut.L00332, Migut.L00288, Migut.N01117, Migut.J00998, Migut.O00593, Migut.H00912, Migut.J01271, Migut.D00798, Migut.I00299, Migut.A00420, Migut.B00997, Migut.N02660, Migut.M00792, Migut.L01236, Migut.C00733, Migut.D01541, Migut.I00081, Migut.D00306, Migut.C01231, Migut.O00094, Migut.B01554, Migut.E00836, Migut.G00261, Migut.K01065, Migut.H00575,
Migut.D00725, Migut.H02499, Migut.L01520, Migut.B01171, Migut.N02235, Migut.N02973, Migut.D00019, Migut.I01079, Migut.H01180, Migut.A00518, Migut.K00237, Migut.J00255, Migut.H02016, Migut.G00758, Migut.H00028, Migut.F02100, Migut.F00767, Migut.G00671, Migut.C01409, Migut.K00007, Migut.M00022, Migut.I00128, Migut.H01161, Migut.B01063, Migut.J00397,
Migut.O00639, Migut.E00871, Migut.F01162, Migut.N02758, Migut.J00887, Migut.E00697, Migut.B00586, Migut.L01273, Migut.H00158, Migut.M01072, Migut.I00475, Migut.M00904, Migut.A01233, Migut.J01321, Migut.K00103, Migut.A00794, Migut.B00290, Migut.E01052, Migut.D00576, Migut.N00230, Migut.M01457, Migut.O00550, Migut.H00645, Migut.G00478, Migut.A01193,
Migut.N01778, Migut.N03118, Migut.K01117, Migut.G00587, Migut.L01008, Migut.A01182, Migut.H00865, Migut.E01153, Migut.A01215, Migut.N01239, Migut.H00822, Migut.N02161, Migut.O00744, Migut.B00803, Migut.N02847, Migut.J00606, Migut.C00015, Migut.J01253, Migut.C00076, Migut.F01215, Migut.F01416, Migut.M00362, Migut.G00022, Migut.O00930, Migut.C00665,
Migut.J01190, Migut.O00656, Migut.A00937, Migut.F00267, Migut.J00548, Migut.B01180, Migut.L00633, Migut.A01006, Migut.H01789, Migut.D02286, Migut.B00988, Migut.H00757, Migut.F00744, Migut.G00601, Migut.M01683, Migut.I00755, Migut.M00060, Migut.J00266, Migut.M01684, Migut.H00304, Migut.N03248, Migut.F01315, Migut.H02428, Migut.E01815, Migut.A00367,
Migut.O00711, Migut.E01708, Migut.H02014, Migut.D01276, Migut.G00290, Migut.J01729, Migut.N01027, Migut.B00937, Migut.H01584, Migut.L01118, Migut.D00633, Migut.L01271, Migut.K00461, Migut.N02007, Migut.A01156, Migut.C00724, Migut.J00971, Migut.J00335, Migut.L01128, Migut.E00594, Migut.M00590, Migut.N00632, Migut.I00434, Migut.M00560, Migut.D01311,
Migut.K01202, Migut.L00032, Migut.H00257, Migut.O00779, Migut.H01549, Migut.G00367, Migut.C00550, Migut.K01491, Migut.I01186, Migut.E01543, Migut.B01107, Migut.C01299, Migut.J00027, Migut.A00798, Migut.I00118, Migut.A01079, Migut.D02529, Migut.E01239, Migut.F01292, Migut.N02206, Migut.M00197, Migut.L01785, Migut.D00286, Migut.M02010, Migut.K01271,
Migut.F00469, Migut.D01727, Migut.M00830, Migut.E00683, Migut.D00182, Migut.B00714, Migut.K01160, Migut.B01108, Migut.O00841, Migut.H00598, Migut.D02406, Migut.A00274, Migut.M00380, Migut.N02231, Migut.O00236, Migut.N02373, Migut.A00656, Migut.N03016, Migut.M01830, Migut.D02539, Migut.F02032, Migut.N02329, Migut.H01134, Migut.N02166, Migut.D02572,
Migut.B01046, Migut.E00125, Migut.F00964, Migut.L00762, Migut.B01746, Migut.G00580, Migut.N02118, Migut.M00655, Migut.L00644, Migut.F00756, Migut.O00900, Migut.F00702, Migut.L00850, Migut.A00782, Migut.K01458, Migut.J00091, Migut.K00805, Migut.L01560, Migut.B00280, Migut.F00342, Migut.F00630, Migut.M00424, Migut.M01571, Migut.M00253, Migut.N01421,
Migut.H01153, Migut.H01157, Migut.G01065, Migut.H01920, Migut.L01665, Migut.N03358, Migut.C00996, Migut.J00872, Migut.N02078, Migut.G01174, Migut.H00280, Migut.A01166, Migut.A00455, Migut.F00199, Migut.E01779, Migut.N00551, Migut.J01470, Migut.K00297, Migut.A01020, Migut.L00407, Migut.N00504, Migut.M00946, Migut.J01658, Migut.G00517, Migut.C01345,
Migut.M00490, Migut.L00875, Migut.D02083, Migut.L00089, Migut.B00078, Migut.J01034, Migut.C01179, Migut.J00881, Migut.G00955, Migut.C00275, Migut.C01119, Migut.M01511, Migut.B01694, Migut.O00794, Migut.D00768, Migut.N02947, Migut.O00928, Migut.B00081, Migut.D01940, Migut.J00388, Migut.A00780, Migut.N03068, Migut.M00734, Migut.C01234, Migut.M00634,
Migut.J00299, Migut.D02023, Migut.E00913, Migut.N03131, Migut.N00428, Migut.B01533, Migut.L00871, Migut.N03002, Migut.J00981, Migut.D01018, Migut.K00554, Migut.D00350, Migut.B01708, Migut.I00640, Migut.D02098, Migut.H02002, Migut.J01256, Migut.E00705, Migut.E01594, Migut.F00420, Migut.D01823, Migut.N00491, Migut.L00974, Migut.N00466, Migut.L00611,
Migut.D00877, Migut.H01668, Migut.O00756, Migut.B01296, Migut.D01932, Migut.B00584, Migut.N00148, Migut.K01255, Migut.K01516, Migut.A00996, Migut.F00568, Migut.O00262, Migut.F00011, Migut.M01575, Migut.D00365, Migut.N02246, Migut.F00850, Migut.C01007, Migut.L00287, Migut.H02098, Migut.M00570, Migut.F01453, Migut.L00947, Migut.D00615, Migut.J01715,
Migut.D00951, Migut.F02056, Migut.O00205, Migut.H00248, Migut.L00158, Migut.H01480, Migut.G00876, Migut.N02489, Migut.N00124, Migut.O00203, Migut.D02457, Migut.H01353, Migut.H01043, Migut.O00397, Migut.D01134, Migut.K00602, Migut.H01645, Migut.F00106, Migut.G00907, Migut.D01938, Migut.A00352, Migut.O00344, Migut.G01295, Migut.N00032, Migut.M00749,
Migut.I00955, Migut.C01316, Migut.E01459, Migut.M01314, Migut.H00086, Migut.M01306, Migut.D00022, Migut.J01613, Migut.H01787, Migut.E00724, Migut.O00545, Migut.I01138, Migut.L00562, Migut.D00512, Migut.H01612, Migut.O00859, Migut.N00660, Migut.N02453, Migut.F01175, Migut.H01360, Migut.D02540, Migut.N00594, Migut.L01547, Migut.E00427, Migut.M01329,
Migut.D00089, Migut.I01177, Migut.E00357, Migut.L01831, Migut.N02993, Migut.I00319, Migut.H01814, Migut.D01535, Migut.A01087, Migut.H01808, Migut.M00801, Migut.D02206, Migut.C00729, Migut.F00012, Migut.C00801, Migut.M00400, Migut.J01781, Migut.H00007, Migut.D02441, Migut.A00914, Migut.H00036, Migut.N00699, Migut.E01736, Migut.L01534, Migut.L00441,
Migut.G00275, Migut.M01652, Migut.K00909, Migut.B00086, Migut.F02104, Migut.H01113, Migut.G00056, Migut.G00309, Migut.H02394, Migut.E00426, Migut.F01871, Migut.J00212, Migut.L00806, Migut.H00789, Migut.G00905, Migut.J00779, Migut.N02427, Migut.G00201, Migut.H02125, Migut.L01292, Migut.A01184, Migut.E00905, Migut.K01220, Migut.E01506, Migut.F00075,
Migut.A00336, Migut.G00361, Migut.B01755, Migut.H00239, Migut.D01079, Migut.I01124, Migut.A01147, Migut.E01344, Migut.F01580, Migut.B00207, Migut.G00186, Migut.O00956, Migut.N02232, Migut.B00887, Migut.A00908, Migut.L01191, Migut.O00371, Migut.N00013, Migut.A00848, Migut.O00147, Migut.K00972, Migut.D01137, Migut.N01512, Migut.L00377, Migut.B01466,
Migut.J01514, Migut.A00288, Migut.F01494, Migut.J01812, Migut.N02725, Migut.N02952, Migut.D00404, Migut.I01198, Migut.A00520, Migut.C00978, Migut.N03327, Migut.N02573, Migut.I00150, Migut.B00188, Migut.E00623, Migut.O00619, Migut.H00080, Migut.M01109, Migut.I00675, Migut.H02196, Migut.N03314, Migut.O00296, Migut.C00815, Migut.N01464, Migut.D02222,
Migut.I00915, Migut.H00453, Migut.I00782, Migut.J00672, Migut.C01074, Migut.C00788, Migut.L01175, Migut.I00605, Migut.E00219, Migut.N00459, Migut.I00161, Migut.N00603, Migut.H00142, Migut.O00433, Migut.E01042, Migut.O00934, Migut.F00229, Migut.F01684, Migut.E00069, Migut.D01758, Migut.M00991, Migut.E01091, Migut.A00355, Migut.B00085, Migut.L00353,
Migut.C00927, Migut.I00065, Migut.E01683, Migut.F01973, Migut.N02820, Migut.M00673, Migut.K00394, Migut.I01005, Migut.F00638, Migut.E01423, Migut.C00400, Migut.F01316, Migut.D00348, Migut.D01100, Migut.M00005, Migut.N01393, Migut.N01644, Migut.N00584, Migut.J01706, Migut.N00942, Migut.A01239, Migut.N03189, Migut.L00790, Migut.L01410, Migut.L01429,
Migut.O00837, Migut.N02464, Migut.N03320, Migut.E00958, Migut.O00430, Migut.B01512, Migut.D00836, Migut.N00883, Migut.E00212, Migut.J01072, Migut.N01026, Migut.N03295, Migut.E00428, Migut.N02571, Migut.J01558, Migut.H00642, Migut.J00022, Migut.D00143, Migut.D02384, Migut.O00243, Migut.E00378, Migut.A00004, Migut.J00695, Migut.J01555, Migut.E01819,
Migut.E00886, Migut.H01930, Migut.D00444, Migut.G00297, Migut.E01705, Migut.H01597, Migut.H02124, Migut.K01060, Migut.G00942, Migut.D00673, Migut.H02524, Migut.H01011, Migut.F01605, Migut.A00153, Migut.G01083, Migut.H01191, Migut.B00470, Migut.N02117, Migut.F00579, Migut.F00500, Migut.L00828, Migut.C00339, Migut.N02060, Migut.K00269, Migut.D00599,
Migut.B01799, Migut.O00077, Migut.N01511, Migut.N00957, Migut.K00862, Migut.B01484, Migut.E01541, Migut.D02594, Migut.J00643, Migut.H01697, Migut.J01290, Migut.F01293, Migut.K00868, Migut.E00042, Migut.L00763, Migut.I00430, Migut.G00488, Migut.D00626, Migut.N00642, Migut.H02442, Migut.I00531, Migut.L01993, Migut.D00564, Migut.O00495, Migut.N01668,
Migut.N01216, Migut.B01842, Migut.F01071, Migut.N02879, Migut.F00885, Migut.N03102, Migut.A00464, Migut.M00131, Migut.F02041, Migut.A00606, Migut.B00903, Migut.K01327, Migut.G00032, Migut.F00005, Migut.G00412, Migut.L02008, Migut.M00780, Migut.G00161, Migut.L00807, Migut.E00051, Migut.O00644, Migut.L01559, Migut.O00922, Migut.O00494, Migut.M00626,
Migut.A00415, Migut.B01325, Migut.H02070, Migut.M00468, Migut.F01314, Migut.F01112, Migut.F00952, Migut.E00047, Migut.A00563, Migut.K01511, Migut.F01440, Migut.O00305, Migut.B00482, Migut.G00740, Migut.B00811, Migut.M00514, Migut.N03085, Migut.N02147, Migut.I00300, Migut.H02001, Migut.A01022, Migut.C00802, Migut.F01518, Migut.H01831, Migut.N02335,
Migut.L00998, Migut.N01844, Migut.H01725, Migut.F01400, Migut.G00110, Migut.C00713, Migut.O00818, Migut.J01104, Migut.C00044, Migut.E01012, Migut.O00653, Migut.H01186, Migut.I00420, Migut.H00661, Migut.H00131, Migut.B01776, Migut.F00577, Migut.H00245, Migut.E01074, Migut.M00123, Migut.A00200, Migut.K00969, Migut.C00157, Migut.H01766, Migut.D02442,
Migut.L00392, Migut.H02283, Migut.H01250, Migut.K00582, Migut.F01061, Migut.F00016, Migut.O00377, Migut.L00069, Migut.B01049, Migut.L01338, Migut.I00134, Migut.K00330, Migut.H00712, Migut.D02180, Migut.H02279, Migut.N00056, Migut.L00745, Migut.D02028, Migut.F01149, Migut.G00484, Migut.C00661, Migut.M00544, Migut.G01145, Migut.N00974, Migut.B00607,
Migut.A00615, Migut.L01203, Migut.F00560, Migut.E00693, Migut.M00892, Migut.K00871, Migut.I00409, Migut.N03285, Migut.H01823, Migut.O00301, Migut.B00970, Migut.D02404, Migut.H01246, Migut.B01771, Migut.A00730, Migut.M02008, Migut.M00388, Migut.K00113, Migut.D00043, Migut.C01389, Migut.B00335, Migut.L00607, Migut.E01590, Migut.L00010, Migut.H01128,
Migut.H02514, Migut.D00670, Migut.N00039, Migut.H02262, Migut.C00319, Migut.L00194, Migut.K00002, Migut.B00148, Migut.G00003, Migut.L00234, Migut.M00900, Migut.C00186, Migut.N03238, Migut.G01243, Migut.K01351, Migut.B01260, Migut.D02207, Migut.H01974, Migut.L00176, Migut.D01623, Migut.H00321, Migut.M01315, Migut.F00318, Migut.J01663, Migut.I00556,
Migut.H00229, Migut.O00721, Migut.I00969, Migut.L00412, Migut.L00267, Migut.I01184, Migut.D02591, Migut.N02288, Migut.E01806, Migut.J01299, Migut.F01848, Migut.A01194, Migut.B00851, Migut.G00750, Migut.O00959, Migut.M01334, Migut.H01775, Migut.J01852, Migut.L01088, Migut.I01182, Migut.G00728, Migut.M01297, Migut.L01059, Migut.B01121, Migut.H02355,
Migut.N03278, Migut.L01726, Migut.E01826, Migut.L01510, Migut.K01167, Migut.M01058, Migut.H00792, Migut.O00716, Migut.K00505, Migut.J01587, Migut.J00926, Migut.N00089, Migut.J00365, Migut.G00594, Migut.N02893, Migut.H00063, Migut.H00778, Migut.A00329, Migut.E00303, Migut.B00203, Migut.D01549, Migut.E01228, Migut.O00273, Migut.G00518, Migut.H00528,
Migut.H00644, Migut.K00996, Migut.B01795, Migut.E00286, Migut.D01241, Migut.E01086, Migut.E00596, Migut.N01909, Migut.B01624, Migut.H02341, Migut.G00812, Migut.O00676, Migut.E00600, Migut.J00688, Migut.G01246, Migut.H00408, Migut.F01211, Migut.C00010, Migut.B01593, Migut.B00777, Migut.J00576, Migut.B00665, Migut.M01912, Migut.O00376, Migut.L00477,
Migut.M01056, Migut.L01793, Migut.E00032, Migut.B00166, Migut.M01390, Migut.J01617, Migut.D01504, Migut.J01714, Migut.D00663, Migut.C00532, Migut.G00887, Migut.F00837, Migut.H00582, Migut.C00530, Migut.N00864, Migut.B01518, Migut.F02101, Migut.M01798, Migut.J01550, Migut.J00465, Migut.K00973, Migut.H01881, Migut.I01194, Migut.H01155, Migut.N01075,
Migut.B00778, Migut.G01285, Migut.J01845, Migut.G00482, Migut.M01096, Migut.C00519, Migut.K01492, Migut.H01748, Migut.N01234, Migut.D02171, Migut.C00306, Migut.B00857, Migut.N00155, Migut.F00282, Migut.J01026, Migut.N00463, Migut.H00554, Migut.N03015, Migut.F01310, Migut.M00238, Migut.K00573, Migut.N00909, Migut.N02022, Migut.E01828, Migut.B01263,
Migut.F01566, Migut.E01724, Migut.M02038, Migut.F01273, Migut.D00618, Migut.I00529, Migut.J01493, Migut.F00103, Migut.H02406, Migut.A00283, Migut.N00420, Migut.B00393, Migut.E00052, Migut.E00419, Migut.J01314, Migut.F00731, Migut.B01143, Migut.F01803, Migut.D02490, Migut.I01164, Migut.L00963, Migut.N02479, Migut.C01284, Migut.D01146, Migut.K00206,
Migut.F01983, Migut.D01989, Migut.N01753, Migut.D01759, Migut.F00727, Migut.B00445, Migut.B00283, Migut.K01483, Migut.L00007, Migut.M01692, Migut.C00153, Migut.K00794, Migut.I00448, Migut.B00210, Migut.O00977, Migut.J01049, Migut.B01679, Migut.M01827, Migut.N03083, Migut.A01146, Migut.L00609, Migut.D01129, Migut.D00044, Migut.K01084, Migut.B00626,
Migut.O00218, Migut.C00911, Migut.I00116, Migut.I00308, Migut.J00735, Migut.J01424, Migut.H01676, Migut.M00189, Migut.N01904, Migut.L00181, Migut.G00885, Migut.G00342, Migut.L00013, Migut.L01675, Migut.O00467, Migut.G00264, Migut.B01106, Migut.N02602, Migut.M01957, Migut.F00718, Migut.D01035, Migut.E01572, Migut.A00571, Migut.L00758, Migut.M01667,
Migut.H02229, Migut.N03006, Migut.E01449, Migut.N02434, Migut.F01368, Migut.D02573, Migut.L01506, Migut.L00622, Migut.A00265, Migut.L00594, Migut.M00817, Migut.K01474, Migut.M00924, Migut.M00091, Migut.I00564, Migut.N01352, Migut.I01154, Migut.N00225, Migut.D01897, Migut.L01185, Migut.N01804, Migut.D02592, Migut.M01828, Migut.L01013, Migut.E00651,
Migut.E01812, Migut.D02092, Migut.F01319, Migut.B00313, Migut.F01501, Migut.K01021, Migut.B01337, Migut.M00464, Migut.M01420, Migut.H01709, Migut.A00457, Migut.H01672, Migut.N01137, Migut.B01647, Migut.F00004, Migut.L00640, Migut.O00958, Migut.H02257, Migut.N02708, Migut.G01302, Migut.H00949, Migut.D00049, Migut.F01808, Migut.H01589, Migut.M00853,
Migut.K01043, Migut.H00361, Migut.N00186, Migut.B00507, Migut.N03193, Migut.E01681, Migut.J00407, Migut.M01755, Migut.A00658, Migut.C00229, Migut.K00806, Migut.H00274, Migut.N00772, Migut.F00594, Migut.N01146, Migut.I01165, Migut.H00113, Migut.J01182, Migut.N00079, Migut.N03128, Migut.H00315, Migut.J01666, Migut.N00197, Migut.N00062, Migut.D02410,
Migut.N00011, Migut.H02263, Migut.L00086, Migut.L01984, Migut.J01830, Migut.H01188, Migut.D00936, Migut.E00834, Migut.H01174, Migut.E00190, Migut.F00367, Migut.F01615, Migut.N01494, Migut.N01424, Migut.H02029, Migut.J00217, Migut.F01290, Migut.C00490, Migut.J01375, Migut.A01109, Migut.I00459, Migut.N02989, Migut.N01166, Migut.F01338, Migut.H02068,
Migut.H02091, Migut.N02681, Migut.D00763, Migut.K00928, Migut.D02177, Migut.E00370, Migut.J01622, Migut.F00904, Migut.B00529, Migut.B00107, Migut.K01148, Migut.E00019, Migut.M01775, Migut.N03120, Migut.J00846, Migut.D01261, Migut.O00379, Migut.H01462, Migut.F00839, Migut.A00481, Migut.H01483, Migut.N01105, Migut.F00642, Migut.C00809, Migut.F00307,
Migut.D02385, Migut.G00520, Migut.K00231, Migut.M01984, Migut.L01667, Migut.J00989, Migut.H00459, Migut.E00573, Migut.L00109, Migut.G00626, Migut.C00067, Migut.M01689, Migut.B00077, Migut.A00650, Migut.D00002, Migut.O00787, Migut.H01244, Migut.E00278, Migut.O00399, Migut.N00721, Migut.L00219, Migut.M00683, Migut.O00649, Migut.B00051, Migut.H01851,
Migut.N00925, Migut.H01106, Migut.F01334, Migut.D00303, Migut.H01099, Migut.N01758, Migut.L01126, Migut.L00764, Migut.F01296, Migut.N00602, Migut.K00747, Migut.N01741, Migut.H02374, Migut.M00185, Migut.G00403, Migut.F00374, Migut.G00532, Migut.K00782, Migut.N03073, Migut.K00474, Migut.N01340, Migut.D01842, Migut.K01409, Migut.H02328, Migut.J00945,
Migut.G01043, Migut.J00702, Migut.B01128, Migut.B01083, Migut.H01194, Migut.A00980, Migut.E00934, Migut.J01866, Migut.H02313, Migut.G01251, Migut.D00495, Migut.M00484, Migut.J01495, Migut.D02546, Migut.D02435, Migut.F01134, Migut.H01341, Migut.J00098, Migut.I00872, Migut.M00552, Migut.C00427, Migut.D00964, Migut.F00006, Migut.J01724, Migut.D00406,
Migut.C00876, Migut.I00530, Migut.H02199, Migut.L00550, Migut.N00707, Migut.K00462, Migut.J01557, Migut.F00228, Migut.N00724, Migut.K00098, Migut.N00737, Migut.J00859, Migut.J00492, Migut.B00175, Migut.D00915, Migut.K00475, Migut.M00485, Migut.F01922, Migut.A00584, Migut.A01152, Migut.A01170, Migut.N02108, Migut.H02481, Migut.G00709, Migut.N02680,
Migut.D00161, Migut.M00601, Migut.M01443, Migut.H01239, Migut.L01800, Migut.M00912, Migut.L01755, Migut.D00950, Migut.H00224, Migut.F00706, Migut.N01058, Migut.B00417, Migut.H01794, Migut.K00524, Migut.N02844, Migut.D01024, Migut.F01150, Migut.J01175, Migut.L01348, Migut.F00001, Migut.N01469, Migut.N03141, Migut.E00006, Migut.M01398, Migut.K01273,
Migut.F00354, Migut.H01654, Migut.D02471, Migut.N00496, Migut.B00167, Migut.E01415, Migut.J00062, Migut.M00684, Migut.L00179, Migut.D02018, Migut.H02060, Migut.B00353, Migut.N01193, Migut.H02496, Migut.H00406, Migut.I00006, Migut.A00049, Migut.B00597, Migut.J00966, Migut.N02862, Migut.N01149, Migut.D00987, Migut.B00471, Migut.K01495, Migut.M00717
